A KEGG organism pathway
Organism: Methylomusa anaerophila (Prokaryotes > Bacteria > other Bacillota > Methylomusa)
The steps and any description are KEGG's general ones. This genome's genes are matched to them by orthology.

## Reaction sequence 1 (genes listed for only part of it)
1) GTP => Formamidopyrimidine nucleoside triphosphate. GTP + H2O <=> Formamidopyrimidine nucleoside triphosphate (R00428, EC 3.5.4.16). Catalysed by GTP cyclohydrolase IB: folE2 (MAMMFC1_04013).
2) Formamidopyrimidine nucleoside triphosphate => 2,5-Diaminopyrimidine nucleoside triphosphate. Formamidopyrimidine nucleoside triphosphate + H2O <=> 2,5-Diaminopyrimidine nucleoside triphosphate + Formate (R05046, EC 3.5.4.16). Catalysed by GTP cyclohydrolase IB: folE2.
3) 2,5-Diaminopyrimidine nucleoside triphosphate <=> 2,5-Diamino-6-(5'-triphosphoryl-3',4'-trihydroxy-2'-oxopentyl)-amino-4-oxopyrimidine (R05048, EC 3.5.4.16). Catalysed by GTP cyclohydrolase IB: folE2.
4) 2,5-Diamino-6-(5'-triphosphoryl-3',4'-trihydroxy-2'-oxopentyl)-amino-4-oxopyrimidine => 7,8-Dihydroneopterin 3'-triphosphate. 7,8-Dihydroneopterin 3'-triphosphate + H2O <=> 2,5-Diamino-6-(5'-triphosphoryl-3',4'-trihydroxy-2'-oxopentyl)-amino-4-oxopyrimidine (R04639, EC 3.5.4.16). Catalysed by GTP cyclohydrolase IB: folE2.
5) 7,8-Dihydroneopterin 3'-triphosphate => Dihydroneopterin phosphate. Reaction R04638. No gene is listed for this step.
6) Dihydroneopterin phosphate => 7,8-Dihydroneopterin. Reaction R04621. No gene is listed for this step.
Alternative to steps 5-6: 7,8-Dihydroneopterin 3'-triphosphate => 7,8-Dihydroneopterin. 7,8-Dihydroneopterin 3'-triphosphate + 3 H2O <=> 7,8-Dihydroneopterin + 3 Orthophosphate (R04620, EC 3.1.3.1). Catalysed by alkaline phosphatase: phoA (MAMMFC1_00928).
7) 7,8-Dihydroneopterin => 6-(Hydroxymethyl)-7,8-dihydropterin. 7,8-Dihydroneopterin <=> Glycolaldehyde + 6-(Hydroxymethyl)-7,8-dihydropterin (R03504, EC 4.1.2.25). Catalysed by 7,8-dihydroneopterin aldolase/epimerase/oxygenase: folB (MAMMFC1_03911).
8) 6-(Hydroxymethyl)-7,8-dihydropterin => 6-Hydroxymethyl-7,8-dihydropterin diphosphate. ATP + 6-(Hydroxymethyl)-7,8-dihydropterin <=> AMP + 6-Hydroxymethyl-7,8-dihydropterin diphosphate (R03503, EC 2.7.6.3). Catalysed by 2-amino-4-hydroxy-6-hydroxymethyldihydropteridine diphosphokinase: folK (MAMMFC1_03910).
9) From the product of step 7: 6-(Hydroxymethyl)-7,8-dihydropterin => Dihydropteroate. 6-(Hydroxymethyl)-7,8-dihydropterin + 4-Aminobenzoate <=> Dihydropteroate + H2O (R03066, EC 2.5.1.15). Catalysed by dihydropteroate synthase: folP (MAMMFC1_03912).
10) From the product of step 8: 6-Hydroxymethyl-7,8-dihydropterin diphosphate => Dihydropteroate. 6-Hydroxymethyl-7,8-dihydropterin diphosphate + 4-Aminobenzoate <=> Diphosphate + Dihydropteroate (R03067, EC 2.5.1.15). Catalysed by dihydropteroate synthase: folP.
11) Dihydropteroate => Dihydrofolate. ATP + Dihydropteroate + L-Glutamate <=> ADP + Orthophosphate + Dihydrofolate (R02237, EC 6.3.2.12, 6.3.2.17). Catalysed by dihydrofolate synthase / folylpolyglutamate synthase: fgs (MAMMFC1_00406).
12) Dihydrofolate <=> Tetrahydrofolate. Reaction R00936 or R00939. No gene is listed for this step.

## Reaction sequence 2 (genes listed for only part of it)
1) GTP => Formamidopyrimidine nucleoside triphosphate. Reaction R00428 (folE2), as in step 1 of reaction sequence 1.
2) Formamidopyrimidine nucleoside triphosphate => 2,5-Diaminopyrimidine nucleoside triphosphate. Reaction R05046 (folE2), as in step 2 of reaction sequence 1.
3) 2,5-Diaminopyrimidine nucleoside triphosphate => 2,5-Diamino-6-(5'-triphosphoryl-3',4'-trihydroxy-2'-oxopentyl)-amino-4-oxopyrimidine. Reaction R05048 (folE2), as in step 3 of reaction sequence 1.
4) 2,5-Diamino-6-(5'-triphosphoryl-3',4'-trihydroxy-2'-oxopentyl)-amino-4-oxopyrimidine => 7,8-Dihydroneopterin 3'-triphosphate. Reaction R04639 (folE2), as in step 4 of reaction sequence 1.
5) 7,8-Dihydroneopterin 3'-triphosphate => 6-Carboxy-5,6,7,8-tetrahydropterin. 7,8-Dihydroneopterin 3'-triphosphate + H2O <=> 6-Carboxy-5,6,7,8-tetrahydropterin + Acetaldehyde + Triphosphate (R09959, EC 4.1.2.50). Catalysed by 6-pyruvoyltetrahydropterin/6-carboxytetrahydropterin synthase: queD (MAMMFC1_03771).
6) 6-Carboxy-5,6,7,8-tetrahydropterin => 7-Carboxy-7-carbaguanine. 6-Carboxy-5,6,7,8-tetrahydropterin <=> 7-Carboxy-7-carbaguanine + Ammonia (R10002, EC 4.3.99.3). Catalysed by 7-carboxy-7-deazaguanine synthase: queE (MAMMFC1_03772).
7) 7-Carboxy-7-carbaguanine => 7-Cyano-7-carbaguanine. 2 ATP + Ammonia + 7-Carboxy-7-carbaguanine <=> 2 AMP + 2 Diphosphate + 7-Cyano-7-carbaguanine (R09978, EC 6.3.4.20). Catalysed by 7-cyano-7-deazaguanine synthase: queC (MAMMFC1_04014).
8) 7-Cyano-7-carbaguanine => 7-Aminomethyl-7-carbaguanine. Reaction R07605. No gene is listed for this step.

## Reaction sequence 3 (genes listed for only part of it)
1) GTP => (8S)-3',8-Cyclo-7,8-dihydroguanosine 5'-triphosphate. GTP + S-Adenosyl-L-methionine + Reduced acceptor <=> (8S)-3',8-Cyclo-7,8-dihydroguanosine 5'-triphosphate + 5'-Deoxyadenosine + L-Methionine + Acceptor (R09394, EC 4.1.99.22). Catalysed by GTP 3',8-cyclase: moaA_2 (MAMMFC1_03364).
2) (8S)-3',8-Cyclo-7,8-dihydroguanosine 5'-triphosphate => Precursor Z. (8S)-3',8-Cyclo-7,8-dihydroguanosine 5'-triphosphate + H2O <=> Precursor Z + Diphosphate (R11372, EC 4.6.1.17). Catalysed by cyclic pyranopterin monophosphate synthase: moaC (MAMMFC1_03365).
3) Precursor Z => Molybdopterin. Reaction R09395. No gene is listed for this step.
4) Molybdopterin => Adenylated molybdopterin. ATP + Molybdopterin <=> Diphosphate + Adenylated molybdopterin (R09726, EC 2.7.7.75). Catalysed by molybdopterin adenylyltransferase: mog (MAMMFC1_03367).
5) Adenylated molybdopterin => Molybdoenzyme molybdenum cofactor. Adenylated molybdopterin + Molybdate <=> Molybdoenzyme molybdenum cofactor + AMP + H2O (R09735, EC 2.10.1.1). Catalysed by molybdopterin molybdotransferase: moeA (MAMMFC1_00420).

## Further reactions
GTP => 2,5-Diamino-6-(5-phospho-D-ribosylamino)pyrimidin-4(3H)-one. GTP + 4 H2O <=> Formate + 2,5-Diamino-6-(5-phospho-D-ribosylamino)pyrimidin-4(3H)-one + 2 Orthophosphate (R00425, EC 3.5.4.25). Catalysed by 3,4-dihydroxy 2-butanone 4-phosphate synthase / GTP cyclohydrolase II: ribBA (MAMMFC1_03752).
7,8-Dihydroneopterin 3'-triphosphate => 6-Pyruvoyltetrahydropterin. 7,8-Dihydroneopterin 3'-triphosphate <=> 6-Pyruvoyltetrahydropterin + Triphosphate (R04286, EC 4.2.3.12). Catalysed by 6-pyruvoyltetrahydropterin/6-carboxytetrahydropterin synthase: queD.
7,8-Dihydroneopterin => 7,8-Dihydroxanthopterin. 7,8-Dihydroneopterin + Oxygen <=> 7,8-Dihydroxanthopterin + Formate + Glycolaldehyde (R11037, EC 1.13.11.81). Catalysed by 7,8-dihydroneopterin aldolase/epimerase/oxygenase: folB.
7,8-Dihydroneopterin <=> 7,8-Dihydromonapterin (R11073, EC 5.1.99.8). Catalysed by 7,8-dihydroneopterin aldolase/epimerase/oxygenase: folB.
Tetrahydrofolate <=> THF-L-glutamate. ATP + Tetrahydrofolate + L-Glutamate <=> ADP + Orthophosphate + THF-L-glutamate (R00942, EC 6.3.2.17). Catalysed by dihydrofolate synthase / folylpolyglutamate synthase: fgs.
Molybdoenzyme molybdenum cofactor => Guanylyl molybdenum cofactor. Molybdoenzyme molybdenum cofactor + GTP <=> Guanylyl molybdenum cofactor + Diphosphate (R11581, EC 2.7.7.77). Catalysed by molybdenum cofactor guanylyltransferase: mobA_1 (MAMMFC1_00408).
Chorismate => 4-Amino-4-deoxychorismate. Chorismate + L-Glutamine <=> 4-Amino-4-deoxychorismate + L-Glutamate (R01716, EC 2.6.1.85). Catalysed by para-aminobenzoate synthetase component II: pabA (MAMMFC1_00458); para-aminobenzoate synthetase component I: trpE_2 (MAMMFC1_00457).
THF-polyglutamate <=> THF-polyglutamate. ATP + THF-polyglutamate(n) + L-Glutamate <=> ADP + Orthophosphate + THF-polyglutamate(n+1) (R04241, EC 6.3.2.17). Catalysed by dihydrofolate synthase / folylpolyglutamate synthase: fgs.

This pathway is Folate biosynthesis - Methylomusa anaerophila.
KEGG pathway mana00790
Class: Metabolism > Metabolism of cofactors and vitamins
